One subsystem of 1206722.4 (emmamglass/ProbioticsAndWomensHealth), a genome-scale metabolic model of Nocardia araoensis NBRC 100135: 3 reactions and 4 genes.
The model file names no subsystems; reactions are grouped by the subsystem or pathway that their identifiers have in BiGG, VMH, KEGG or MetaCyc, so a group may be only a fragment of its pathway.
Identifiers like nfa:NFA_49900 are KEGG genes, often of other species, which seem to stand in for this genome's matching genes.

1. Itaconate--CoA ligase (ADP-forming), EC 6.2.1.5
   Itaconate + ATP + CoA <-> Itaconyl-CoA + ADP + Phosphate  (cytosol)
   Genes: nfa:NFA_49900 or nfa:NFA_49910

2. (3S)-Citramalyl-Coa Hydro-Lyase (Itaconyl-Coa-Forming), EC 4.2.1.56
   L-Citramalyl-CoA <-> H2O + Itaconyl-CoA  (cytosol)
   Genes: mip:AXH82_14610

3. Succinyl-CoA:citramalate CoA-transferase, EC 2.8.3.7
   S-Citramalate + Succinyl-CoA <-> Succinate + L-Citramalyl-CoA  (cytosol)
   Genes: app:CAP2UW1_2506

Subsystem: C5-Branched dibasic acid metabolism